Chorismate biosynthesis in Megasphaera vaginalis (ex Srinivasan et al. 2021)

Class: Metabolic intermediate biosynthesis. Proteins placed by automatic annotation (unreviewed entries).

Sub-pathway: chorismate from D-erythrose 4-phosphate and phosphoenolpyruvate
Step 2 of 7: 3-dehydroquinate synthase (EC 4.2.3.4). Genes: aroB (HMPREF1250_0662, U7UF08)
  7-phospho-2-dehydro-3-deoxy-D-arabino-heptonate = 3-dehydroquinate + phosphate [RHEA:21968]
Step 3 of 7: 3-dehydroquinate dehydratase (EC 4.2.1.10). Genes: aroD (HMPREF1250_0671, U7UFB0)
  3-dehydroquinate = 3-dehydroshikimate + H2O [RHEA:21096]
Step 4 of 7: shikimate dehydrogenase (NADP(+)) (EC 1.1.1.25); quinate/shikimate dehydrogenase [NAD(P)(+)] (EC 1.1.1.282); quinate/shikimate dehydrogenase (NAD(+)) (EC 1.1.1.24). Genes: aroE (HMPREF1250_0673, U7UEZ8)
  shikimate + NADP(+) = 3-dehydroshikimate + NADPH + H(+) [RHEA:17737]
  L-quinate + NAD(+) = 3-dehydroquinate + NADH + H(+) [RHEA:22364]
  shikimate + NAD(+) = 3-dehydroshikimate + NADH + H(+) [RHEA:17741]
Step 5 of 7: shikimate kinase (EC 2.7.1.71). Genes: aroK_2 (HMPREF1250_0667, U7UGL1), aroK_1 (HMPREF1250_1957, U7URK6)
  shikimate + ATP = 3-phosphoshikimate + ADP + H(+) [RHEA:13121]
Step 7 of 7: chorismate synthase (EC 4.2.3.5). Genes: aroC (HMPREF1250_0665, U7UFA0)
  5-O-(1-carboxyvinyl)-3-phosphoshikimate = chorismate + phosphate [RHEA:21020]
